Organism: Acetanaerobacterium elongatum. Proteins placed by automatic annotation (unreviewed entries).

Sub-pathway: D-alanine from L-alanine
Step 1 of 1: alanine racemase (EC 5.1.1.1). Genes: SAMN05192585_10831 (A0A1G9XCI7)
  L-alanine = D-alanine [RHEA:20249]

Pathway: D-alanine biosynthesis (amino-acid biosynthesis) in Acetanaerobacterium elongatum.
